MapMan bin: Cell cycle organisation > DNA replication > elongation > DNA polymerase epsilon complex > non-catalytic component Dpb4
Species: Erigeron canadensis
Database: MapMan bin assignment (PLAZA 5.0)
Identifier: 13.2.3.3.3
Parent bin: Cell cycle organisation > DNA replication > elongation > DNA polymerase epsilon complex

Genes assigned to this bin (2):
- ECA238G0189
- ECA238G3612
